Organism: Hordeum vulgare
Source: MapMan bin assignment (PLAZA 5.0)

Genes assigned to this bin (1):
- Horvu_MOREX_2H01G562800

MapMan bin: Photosynthesis > photophosphorylation > chlororespiration > NADH dehydrogenase-like (NDH) complex > subcomplex A > component NdhM
Identifier: 1.1.8.1.2.6
Parent bin: Photosynthesis > photophosphorylation > chlororespiration > NADH dehydrogenase-like (NDH) complex > subcomplex A
